A KEGG organism pathway
Organism: Candidatus Nitrosotenuis chungbukensis (Prokaryotes > Archaea > Nitrososphaerota > Nitrosotenuis)
Derived from the reference map by orthology, which does not show that the pathway is active here.

Reactions:
- 4-Methylcatechol => 2-Hydroxy-5-methyl-cis,cis-muconic semialdehyde. 4-Methylcatechol + Oxygen <=> 2-Hydroxy-5-methyl-cis,cis-muconic semialdehyde (R05295, EC 1.13.11.2). Catalysed by catechol 2,3-dioxygenase: QVH35_06290.
- 2-Hydroxy-5-methyl-cis,cis-muconate <=> 2-Oxo-5-methyl-cis-muconate (R05389, EC 5.3.2.6). Catalysed by 4-oxalocrotonate tautomerase: QVH35_04330.
- 2,3-Dihydroxytoluene => 2-Hydroxy-6-keto-2,4-heptadienoate. 2,3-Dihydroxytoluene + Oxygen <=> 2-Hydroxy-6-keto-2,4-heptadienoate (R04089, EC 1.13.11.2). Catalysed by catechol 2,3-dioxygenase: QVH35_06290.

Name of this pathway: Xylene degradation - Candidatus Nitrosotenuis chungbukensis
KEGG pathway nck00622
Class: Metabolism > Xenobiotics biodegradation and metabolism
